One subsystem of 2126346.6 (emmamglass/ProbioticsAndWomensHealth), a genome-scale metabolic model of Peterkaempfera bronchialis: 7 reactions and 4 genes.
The model file names no subsystems; reactions are grouped by the subsystem or pathway that their identifiers have in BiGG, VMH, KEGG or MetaCyc, so a group may be only a fragment of its pathway.
Gene identifiers with a prefix, such as tbh:Tbon_07320, appear to be sequence matches in KEGG and can belong to other species.

1. 5,6-EET hydrolase, EC 3.3.2.10
   5,6-DHET -> 5,6-EET + H2O  (cytosol)
   Genes: tbh:Tbon_07320

2. 11,12-EET hydrolase, EC 3.3.2.10
   11,12-DHET -> 11,12-EET + H2O  (cytosol)
   Genes: tbh:Tbon_07320

3. 8,9-EET hydrolase, EC 3.3.2.10
   8,9-DHET -> 8,9-EET + H2O  (cytosol)
   Genes: tbh:Tbon_07320

4. 14,15-EET hydrolase, EC 3.3.2.10
   14,15-DHET -> 14,15-EET + H2O  (cytosol)
   Genes: tbh:Tbon_07320

5. (5Z,13E)-(15S)-9alpha,11alpha,15-trihydroxyprosta-5,13-, EC 1.1.1.184, 1.1.1.189
   Dinoprostone + NADPH + H+ <-> PGF2a + NADP  (cytosol)
   Genes: scu:SCE1572_17400

6. Glutathione: 15-HPETE oxidoreductase, EC 1.11.1.9
   15(S)-HPETE + 2 GSH -> 15(S)-HETE + H2O + Oxidized glutathione  (cytosol)
   Genes: aeb:C6I20_10490 or stri:C7M71_009425

7. Glutathione: 5-HPETE oxidoreductase, EC 1.11.1.9
   5(S)-HPETE + 2 GSH -> 5-HETE + H2O + Oxidized glutathione  (cytosol)
   Genes: aeb:C6I20_10490 or stri:C7M71_009425

Genes: tbh:Tbon_07320, scu:SCE1572_17400, aeb:C6I20_10490, stri:C7M71_009425

Subsystem: Arachidonic acid metabolism